Ubiquinone and other terpenoid-quinone biosynthesis - Usitatibacter palustris
KEGG pathway upl00130
Organism: Usitatibacter palustris (Prokaryotes > Bacteria > Betaproteobacteria > Usitatibacter)
Projected from a reference pathway through KEGG orthologs, so not all of it need apply to this organism.
Class: Metabolism > Metabolism of cofactors and vitamins

[Ubiquinone biosynthesis, prokaryotes, chorismate (+ polyprenyl-PP) => ubiquinol (module M00117, partly present)]
1. Chorismate <=> 4-Hydroxybenzoate. 4-Hydroxybenzoate + Pyruvate <=> Chorismate (R01302, EC 4.1.3.40). Catalysed by chorismate lyase: ubiC (DSM104440_00097).
2. 4-Hydroxybenzoate + all-trans-Polyprenyl diphosphate => 4-Hydroxy-3-polyprenylbenzoate. all-trans-Polyprenyl diphosphate + 4-Hydroxybenzoate <=> 4-Hydroxy-3-polyprenylbenzoate + Diphosphate (R05000, EC 2.5.1.39). Catalysed by 4-hydroxybenzoate polyprenyltransferase: ubiA (DSM104440_00098).
3. 4-Hydroxy-3-polyprenylbenzoate => 2-Polyprenylphenol. Reaction R04985. No gene is listed for this step.
4. 2-Polyprenylphenol => 2-Polyprenyl-6-hydroxyphenol. 2-Polyprenylphenol + NADPH + H+ + Oxygen <=> 2-Polyprenyl-6-hydroxyphenol + NADP+ + H2O (R08768, EC 1.14.13.240). Catalysed by 2-polyprenylphenol 6-hydroxylase: ubiI (DSM104440_00473).
5. 2-Polyprenyl-6-hydroxyphenol => 2-Polyprenyl-6-methoxyphenol. 2-Polyprenyl-6-hydroxyphenol + S-Adenosyl-L-methionine <=> 2-Polyprenyl-6-methoxyphenol + S-Adenosyl-L-homocysteine (R08769, EC 2.1.1.222). Catalysed by 2-polyprenyl-6-hydroxyphenyl methylase / 3-demethylubiquinone-9 3-methyltransferase: ubiG (DSM104440_02375).
6. 2-Polyprenyl-6-methoxyphenol => 2-Methoxy-6-all-trans-polyprenyl-1,4-benzoquinol. 2-Polyprenyl-6-methoxyphenol + Oxygen <=> 2-Methoxy-6-all-trans-polyprenyl-1,4-benzoquinol + H2O (R12658, EC 1.14.13.-). Catalysed by 2-octaprenyl-6-methoxyphenol hydroxylase: ubiH (DSM104440_00472).
7. 2-Methoxy-6-all-trans-polyprenyl-1,4-benzoquinol => 5-Methoxy-2-methyl-3-(all-trans-polyprenyl)benzene-1,4-diol. S-Adenosyl-L-methionine + 2-Methoxy-6-all-trans-polyprenyl-1,4-benzoquinol <=> S-Adenosyl-L-homocysteine + 5-Methoxy-2-methyl-3-(all-trans-polyprenyl)benzene-1,4-diol (R09737, EC 2.1.1.201). Catalysed by demethylmenaquinone methyltransferase / 2-methoxy-6-polyprenyl-1,4-benzoquinol methylase: DSM104440_01402, ubiE (DSM104440_03652).
8. 5-Methoxy-2-methyl-3-(all-trans-polyprenyl)benzene-1,4-diol => 3-Demethylubiquinol. 5-Methoxy-2-methyl-3-(all-trans-polyprenyl)benzene-1,4-diol + Reduced acceptor + Oxygen <=> 3-Demethylubiquinol + Acceptor + H2O (R12067, EC 1.14.99.60). Catalysed by 3-demethoxyubiquinol 3-hydroxylase: coq7 (DSM104440_00483).
9. 3-Demethylubiquinol => Ubiquinol. S-Adenosyl-L-methionine + 3-Demethylubiquinol <=> S-Adenosyl-L-homocysteine + Ubiquinol (R12657, EC 2.1.1.64). Catalysed by 2-polyprenyl-6-hydroxyphenyl methylase / 3-demethylubiquinone-9 3-methyltransferase: ubiG.

[Ubiquinone biosynthesis, O2-independent, prokaryotes, chorismate (+ polyprenyl-PP) => ubiquinol (module M00989, partly present)]
1. Chorismate <=> 4-Hydroxybenzoate. Reaction R01302 (ubiC), as in step 1 of module M00117.
2. 4-Hydroxybenzoate + all-trans-Polyprenyl diphosphate => 4-Hydroxy-3-polyprenylbenzoate. Reaction R05000 (ubiA), as in step 2 of module M00117.
3. 4-Hydroxy-3-polyprenylbenzoate => 2-Polyprenylphenol. Reaction R04985. No gene is listed for this step.
4. 2-Polyprenylphenol => 2-Polyprenyl-6-hydroxyphenol. 2-Polyprenylphenol + Prephenate + Acceptor <=> 2-Polyprenyl-6-hydroxyphenol + Phenylpyruvate + CO2 + Reduced acceptor (R13439, EC 1.97.1.15). Catalysed by 2-(all-trans-polyprenyl)phenol 6-hydroxylase (prephenate) UbiU: yhbU (DSM104440_01064); 2-(all-trans-polyprenyl)phenol 6-hydroxylase (prephenate) UbiV: DSM104440_01063.
5. 2-Polyprenyl-6-hydroxyphenol => 2-Polyprenyl-6-methoxyphenol. Reaction R08769 (ubiG), as in step 5 of module M00117.
6. 2-Polyprenyl-6-methoxyphenol => 2-Methoxy-6-all-trans-polyprenyl-1,4-benzoquinol. 2-Polyprenyl-6-methoxyphenol + Prephenate + Acceptor <=> 2-Methoxy-6-all-trans-polyprenyl-1,4-benzoquinol + Phenylpyruvate + CO2 + Reduced acceptor (R13440, EC 1.97.1.15). Catalysed by 2-(all-trans-polyprenyl)phenol 6-hydroxylase (prephenate) UbiU: yhbU; 2-(all-trans-polyprenyl)phenol 6-hydroxylase (prephenate) UbiV: DSM104440_01063.
7. 2-Methoxy-6-all-trans-polyprenyl-1,4-benzoquinol => 5-Methoxy-2-methyl-3-(all-trans-polyprenyl)benzene-1,4-diol. Reaction R09737 (DSM104440_01402, ubiE), as in step 7 of module M00117.
8. 5-Methoxy-2-methyl-3-(all-trans-polyprenyl)benzene-1,4-diol => 3-Demethylubiquinol. 5-Methoxy-2-methyl-3-(all-trans-polyprenyl)benzene-1,4-diol + Prephenate + Acceptor <=> 3-Demethylubiquinol + Phenylpyruvate + CO2 + Reduced acceptor (R13441, EC 1.97.1.15). Catalysed by 2-(all-trans-polyprenyl)phenol 6-hydroxylase (prephenate) UbiU: yhbU; 2-(all-trans-polyprenyl)phenol 6-hydroxylase (prephenate) UbiV: DSM104440_01063.
9. 3-Demethylubiquinol => Ubiquinol. Reaction R12657 (ubiG), as in step 9 of module M00117.

[Further reactions]
  1,4-Dihydroxy-2-naphthoyl-CoA => 1,4-Dihydroxy-2-naphthoate. 1,4-Dihydroxy-2-naphthoyl-CoA + H2O <=> 1,4-Dihydroxy-2-naphthoate + CoA (R07262, EC 3.1.2.28). Catalysed by 1,4-dihydroxy-2-naphthoyl-CoA hydrolase: DSM104440_02152.
  1,4-Dihydroxy-2-naphthoate + all-trans-Polyprenyl diphosphate => Demethylmenaquinol. all-trans-Polyprenyl diphosphate + 1,4-Dihydroxy-2-naphthoate <=> Demethylmenaquinol + Diphosphate + CO2 (R10757, EC 2.5.1.74). Catalysed by 1,4-dihydroxy-2-naphthoate polyprenyltransferase: menA_1 (DSM104440_01900), menA_2 (DSM104440_02435).
  Demethylmenaquinol => Menaquinol. Demethylmenaquinol + S-Adenosyl-L-methionine <=> Menaquinol + S-Adenosyl-L-homocysteine (R09736, EC 2.1.1.163). Catalysed by demethylmenaquinone methyltransferase / 2-methoxy-6-polyprenyl-1,4-benzoquinol methylase: DSM104440_01402, ubiE.
  Links 2-Polyprenyl-3-methyl-6-methoxy-1,4-benzoquinone and 2-Polyprenyl-3-methyl-5-hydroxy-6-methoxy-1,4-benzoquinone. 2-Polyprenyl-3-methyl-6-methoxy-1,4-benzoquinone + Reduced acceptor + Oxygen <=> 2-Polyprenyl-3-methyl-5-hydroxy-6-methoxy-1,4-benzoquinone + Acceptor + H2O (R08775, EC 1.14.13.-). Catalysed by 3-demethoxyubiquinol 3-hydroxylase: coq7.
  3-(4-Hydroxyphenyl)pyruvate => Homogentisate. 3-(4-Hydroxyphenyl)pyruvate + Oxygen <=> Homogentisate + CO2 (R02521, EC 1.13.11.27). Catalysed by 4-hydroxyphenylpyruvate dioxygenase: hpd (DSM104440_02993).
  2-Polyprenyl-6-methoxyphenol + Oxygen <=> 2-Polyprenyl-6-methoxy-1,4-benzoquinone + H2O (R08773, EC 1.14.13.-). Catalysed by 2-octaprenyl-6-methoxyphenol hydroxylase: ubiH.
  2-Polyprenyl-6-methoxy-1,4-benzoquinone + S-Adenosyl-L-methionine <=> 2-Polyprenyl-3-methyl-6-methoxy-1,4-benzoquinone + S-Adenosyl-L-homocysteine (R08774). Catalysed by demethylmenaquinone methyltransferase / 2-methoxy-6-polyprenyl-1,4-benzoquinol methylase: DSM104440_01402, ubiE.

[Other genes on the map]
  ubiJ_1 (DSM104440_01062): Ubiquinone biosynthesis accessory factor UbiJ [K24843]
